(R,R)-butane-2,3-diol biosynthesis in Fusarium langsethiae

Class: Polyol metabolism. Proteins placed by automatic annotation (unreviewed entries).

Sub-pathway: (R,R)-butane-2,3-diol from pyruvate
Step 2 of 3: acetolactate decarboxylase (EC 4.1.1.5). Genes: FLAG1_09200 (A0A0M9EQS2)
  (2S)-2-acetolactate + H(+) = (R)-acetoin + CO2 [RHEA:21580]
